Organism: Utricularia gibba
Source: MapMan bin assignment (PLAZA 5.0)

Genes assigned to this bin (1):
- unitig_26.g9755

MapMan bin: RNA processing > messenger ribonucleoparticle (mRNP) export > TREX/THO mRNP trafficking complex > THO subcomplex > component THOC1/HPR1
Identifier: 16.10.1.1.1
Parent bin: RNA processing > messenger ribonucleoparticle (mRNP) export > TREX/THO mRNP trafficking complex > THO subcomplex
